A KEGG organism pathway
Organism: Wenzhouxiangella marina (Prokaryotes > Bacteria > other Gammaproteobacteria > Wenzhouxiangella)
Genes are placed on KEGG's reference pathway by orthology. The organism may not use every step.
Only part of this genome's gene assignments is listed here.

Reaction sequence 1:
1. Acetyl-[acyl-carrier protein] + Malonyl-[acyl-carrier protein] => Acetoacetyl-[acp]. Acetyl-[acyl-carrier protein] + Malonyl-[acyl-carrier protein] <=> Acetoacetyl-[acp] + CO2 + Acyl-carrier protein (R04355, EC 2.3.1.179, 2.3.1.41). Catalysed by 3-oxoacyl-[acyl-carrier-protein] synthase I: WM2015_3000; 3-oxoacyl-[acyl-carrier-protein] synthase II: WM2015_1573.
2. Acetoacetyl-[acp] <=> (3R)-3-Hydroxybutanoyl-[acyl-carrier protein]. (3R)-3-Hydroxybutanoyl-[acyl-carrier protein] + NADP+ <=> Acetoacetyl-[acp] + NADPH + H+ (R04533, EC 1.1.1.100). Catalysed by 3-oxoacyl-[acyl-carrier protein] reductase: WM2015_1464, WM2015_1571, WM2015_3014, WM2015_972.
3. (3R)-3-Hydroxybutanoyl-[acyl-carrier protein] <=> But-2-enoyl-[acyl-carrier protein]. (3R)-3-Hydroxybutanoyl-[acyl-carrier protein] <=> But-2-enoyl-[acyl-carrier protein] + H2O (R04428, EC 4.2.1.59). Catalysed by 3-hydroxyacyl-[acyl-carrier-protein] dehydratase: WM2015_431.
4. But-2-enoyl-[acyl-carrier protein] <=> Butyryl-[acp]. Butyryl-[acp] + NAD+ <=> But-2-enoyl-[acyl-carrier protein] + NADH + H+ (R04429, EC 1.3.1.9). Catalysed by enoyl-[acyl-carrier protein] reductase I: WM2015_1268. Alternatively: Butyryl-[acp] + NADP+ <=> But-2-enoyl-[acyl-carrier protein] + NADPH + H+ (R04430, EC 1.3.1.10). Catalysed by enoyl-[acyl-carrier protein] reductase I: WM2015_1268.
5. Butyryl-[acp] + Malonyl-[acyl-carrier protein] => 3-Oxohexanoyl-[acp]. Butyryl-[acp] + Malonyl-[acyl-carrier protein] <=> 3-Oxohexanoyl-[acp] + CO2 + Acyl-carrier protein (R04952, EC 2.3.1.179, 2.3.1.41). Catalysed by 3-oxoacyl-[acyl-carrier-protein] synthase I: WM2015_3000; 3-oxoacyl-[acyl-carrier-protein] synthase II: WM2015_1573.
6. 3-Oxohexanoyl-[acp] <=> (3R)-3-Hydroxyhexanoyl-[acyl-carrier protein]. (3R)-3-Hydroxyhexanoyl-[acyl-carrier protein] + NADP+ <=> 3-Oxohexanoyl-[acp] + NADPH + H+ (R04953, EC 1.1.1.100). Catalysed by 3-oxoacyl-[acyl-carrier protein] reductase: WM2015_1464, WM2015_1571, WM2015_3014, WM2015_972.
7. (3R)-3-Hydroxyhexanoyl-[acyl-carrier protein] <=> trans-Hex-2-enoyl-[acp]. (3R)-3-Hydroxyhexanoyl-[acyl-carrier protein] <=> trans-Hex-2-enoyl-[acp] + H2O (R04954, EC 4.2.1.59). Catalysed by 3-hydroxyacyl-[acyl-carrier-protein] dehydratase: WM2015_431.
8. trans-Hex-2-enoyl-[acp] <=> Hexanoyl-[acp]. Hexanoyl-[acp] + NAD+ <=> trans-Hex-2-enoyl-[acp] + NADH + H+ (R04955, EC 1.3.1.9). Catalysed by enoyl-[acyl-carrier protein] reductase I: WM2015_1268. Alternatively: Hexanoyl-[acp] + NADP+ <=> trans-Hex-2-enoyl-[acp] + NADPH + H+ (R04956, EC 1.3.1.10). Catalysed by enoyl-[acyl-carrier protein] reductase I: WM2015_1268.
9. Hexanoyl-[acp] + Malonyl-[acyl-carrier protein] => 3-Oxooctanoyl-[acp]. Hexanoyl-[acp] + Malonyl-[acyl-carrier protein] <=> 3-Oxooctanoyl-[acp] + CO2 + Acyl-carrier protein (R04957, EC 2.3.1.179, 2.3.1.41). Catalysed by 3-oxoacyl-[acyl-carrier-protein] synthase I: WM2015_3000; 3-oxoacyl-[acyl-carrier-protein] synthase II: WM2015_1573.
10. 3-Oxooctanoyl-[acp] <=> (3R)-3-Hydroxyoctanoyl-[acyl-carrier protein]. (3R)-3-Hydroxyoctanoyl-[acyl-carrier protein] + NADP+ <=> 3-Oxooctanoyl-[acp] + NADPH + H+ (R04536, EC 1.1.1.100). Catalysed by 3-oxoacyl-[acyl-carrier protein] reductase: WM2015_1464, WM2015_1571, WM2015_3014, WM2015_972.
11. (3R)-3-Hydroxyoctanoyl-[acyl-carrier protein] <=> trans-Oct-2-enoyl-[acp]. (3R)-3-Hydroxyoctanoyl-[acyl-carrier protein] <=> trans-Oct-2-enoyl-[acp] + H2O (R04537, EC 4.2.1.59). Catalysed by 3-hydroxyacyl-[acyl-carrier-protein] dehydratase: WM2015_431.
12. trans-Oct-2-enoyl-[acp] <=> Octanoyl-[acp]. Octanoyl-[acp] + NAD+ <=> trans-Oct-2-enoyl-[acp] + NADH + H+ (R04958, EC 1.3.1.9). Catalysed by enoyl-[acyl-carrier protein] reductase I: WM2015_1268. Alternatively: Octanoyl-[acp] + NADP+ <=> trans-Oct-2-enoyl-[acp] + NADPH + H+ (R04959, EC 1.3.1.10). Catalysed by enoyl-[acyl-carrier protein] reductase I: WM2015_1268.
13. Octanoyl-[acp] + Malonyl-[acyl-carrier protein] => 3-Oxodecanoyl-[acp]. Octanoyl-[acp] + Malonyl-[acyl-carrier protein] <=> 3-Oxodecanoyl-[acp] + CO2 + Acyl-carrier protein (R04960, EC 2.3.1.179, 2.3.1.41). Catalysed by 3-oxoacyl-[acyl-carrier-protein] synthase I: WM2015_3000; 3-oxoacyl-[acyl-carrier-protein] synthase II: WM2015_1573.
14. 3-Oxodecanoyl-[acp] <=> (3R)-3-Hydroxydecanoyl-[acyl-carrier protein]. (3R)-3-Hydroxydecanoyl-[acyl-carrier protein] + NADP+ <=> 3-Oxodecanoyl-[acp] + NADPH (R04534, EC 1.1.1.100). Catalysed by 3-oxoacyl-[acyl-carrier protein] reductase: WM2015_1464, WM2015_1571, WM2015_3014, WM2015_972.
15. (3R)-3-Hydroxydecanoyl-[acyl-carrier protein] <=> trans-Dec-2-enoyl-[acp]. (3R)-3-Hydroxydecanoyl-[acyl-carrier protein] <=> trans-Dec-2-enoyl-[acp] + H2O (R04535, EC 4.2.1.59). Catalysed by 3-hydroxyacyl-[acyl-carrier-protein] dehydratase: WM2015_431.
16. trans-Dec-2-enoyl-[acp] <=> Decanoyl-[acp]. Decanoyl-[acp] + NAD+ <=> trans-Dec-2-enoyl-[acp] + NADH + H+ (R04961, EC 1.3.1.9). Catalysed by enoyl-[acyl-carrier protein] reductase I: WM2015_1268. Alternatively: Decanoyl-[acp] + NADP+ <=> trans-Dec-2-enoyl-[acp] + NADPH + H+ (R04962, EC 1.3.1.10). Catalysed by enoyl-[acyl-carrier protein] reductase I: WM2015_1268.
17. Decanoyl-[acp] + Malonyl-[acyl-carrier protein] => 3-Oxododecanoyl-[acp]. Decanoyl-[acp] + Malonyl-[acyl-carrier protein] <=> 3-Oxododecanoyl-[acp] + CO2 + Acyl-carrier protein (R04963, EC 2.3.1.179, 2.3.1.41). Catalysed by 3-oxoacyl-[acyl-carrier-protein] synthase I: WM2015_3000; 3-oxoacyl-[acyl-carrier-protein] synthase II: WM2015_1573.
18. 3-Oxododecanoyl-[acp] <=> (3R)-3-Hydroxydodecanoyl-[acyl-carrier protein]. (3R)-3-Hydroxydodecanoyl-[acyl-carrier protein] + NADP+ <=> 3-Oxododecanoyl-[acp] + NADPH + H+ (R04964, EC 1.1.1.100). Catalysed by 3-oxoacyl-[acyl-carrier protein] reductase: WM2015_1464, WM2015_1571, WM2015_3014, WM2015_972.
19. (3R)-3-Hydroxydodecanoyl-[acyl-carrier protein] <=> trans-Dodec-2-enoyl-[acp]. (3R)-3-Hydroxydodecanoyl-[acyl-carrier protein] <=> trans-Dodec-2-enoyl-[acp] + H2O (R04965, EC 4.2.1.59). Catalysed by 3-hydroxyacyl-[acyl-carrier-protein] dehydratase: WM2015_431.
20. trans-Dodec-2-enoyl-[acp] <=> Dodecanoyl-[acyl-carrier protein]. Dodecanoyl-[acyl-carrier protein] + NAD+ <=> trans-Dodec-2-enoyl-[acp] + NADH + H+ (R04724, EC 1.3.1.9). Catalysed by enoyl-[acyl-carrier protein] reductase I: WM2015_1268. Alternatively: Dodecanoyl-[acyl-carrier protein] + NADP+ <=> trans-Dodec-2-enoyl-[acp] + NADPH + H+ (R04725, EC 1.3.1.10). Catalysed by enoyl-[acyl-carrier protein] reductase I: WM2015_1268.
21. Dodecanoyl-[acyl-carrier protein] + Malonyl-[acyl-carrier protein] => 3-Oxotetradecanoyl-[acp]. Dodecanoyl-[acyl-carrier protein] + Malonyl-[acyl-carrier protein] <=> 3-Oxotetradecanoyl-[acp] + CO2 + Acyl-carrier protein (R04726, EC 2.3.1.179, 2.3.1.41). Catalysed by 3-oxoacyl-[acyl-carrier-protein] synthase I: WM2015_3000; 3-oxoacyl-[acyl-carrier-protein] synthase II: WM2015_1573.
22. 3-Oxotetradecanoyl-[acp] <=> (3R)-3-Hydroxytetradecanoyl-[acyl-carrier protein]. (3R)-3-Hydroxytetradecanoyl-[acyl-carrier protein] + NADP+ <=> 3-Oxotetradecanoyl-[acp] + NADPH + H+ (R04566, EC 1.1.1.100). Catalysed by 3-oxoacyl-[acyl-carrier protein] reductase: WM2015_1464, WM2015_1571, WM2015_3014, WM2015_972.
23. (3R)-3-Hydroxytetradecanoyl-[acyl-carrier protein] <=> trans-Tetradec-2-enoyl-[acp]. (3R)-3-Hydroxytetradecanoyl-[acyl-carrier protein] <=> trans-Tetradec-2-enoyl-[acp] + H2O (R04568, EC 4.2.1.59). Catalysed by 3-hydroxyacyl-[acyl-carrier-protein] dehydratase: WM2015_431.
24. trans-Tetradec-2-enoyl-[acp] <=> Tetradecanoyl-[acp]. Tetradecanoyl-[acp] + NAD+ <=> trans-Tetradec-2-enoyl-[acp] + NADH + H+ (R04966, EC 1.3.1.9). Catalysed by enoyl-[acyl-carrier protein] reductase I: WM2015_1268. Alternatively: Tetradecanoyl-[acp] + NADP+ <=> trans-Tetradec-2-enoyl-[acp] + NADPH + H+ (R04967, EC 1.3.1.10). Catalysed by enoyl-[acyl-carrier protein] reductase I: WM2015_1268.
25. Tetradecanoyl-[acp] + Malonyl-[acyl-carrier protein] => 3-Oxohexadecanoyl-[acp]. Tetradecanoyl-[acp] + Malonyl-[acyl-carrier protein] <=> 3-Oxohexadecanoyl-[acp] + CO2 + Acyl-carrier protein (R04968, EC 2.3.1.179, 2.3.1.41). Catalysed by 3-oxoacyl-[acyl-carrier-protein] synthase I: WM2015_3000; 3-oxoacyl-[acyl-carrier-protein] synthase II: WM2015_1573.
26. 3-Oxohexadecanoyl-[acp] <=> (3R)-3-Hydroxypalmitoyl-[acyl-carrier protein]. (3R)-3-Hydroxypalmitoyl-[acyl-carrier protein] + NADP+ <=> 3-Oxohexadecanoyl-[acp] + NADPH + H+ (R04543, EC 1.1.1.100). Catalysed by 3-oxoacyl-[acyl-carrier protein] reductase: WM2015_1464, WM2015_1571, WM2015_3014, WM2015_972.
27. (3R)-3-Hydroxypalmitoyl-[acyl-carrier protein] <=> trans-Hexadec-2-enoyl-[acp]. (3R)-3-Hydroxypalmitoyl-[acyl-carrier protein] <=> trans-Hexadec-2-enoyl-[acp] + H2O (R04544, EC 4.2.1.59). Catalysed by 3-hydroxyacyl-[acyl-carrier-protein] dehydratase: WM2015_431.
28. trans-Hexadec-2-enoyl-[acp] <=> Hexadecanoyl-[acp]. Hexadecanoyl-[acp] + NAD+ <=> trans-Hexadec-2-enoyl-[acp] + NADH + H+ (R04969, EC 1.3.1.9). Catalysed by enoyl-[acyl-carrier protein] reductase I: WM2015_1268. Alternatively: Hexadecanoyl-[acp] + NADP+ <=> trans-Hexadec-2-enoyl-[acp] + NADPH + H+ (R04970, EC 1.3.1.10). Catalysed by enoyl-[acyl-carrier protein] reductase I: WM2015_1268.

Reaction sequence 2 (genes listed for only part of it):
1. Acetyl-CoA <=> Malonyl-CoA. ATP + Acetyl-CoA + HCO3- <=> ADP + Orthophosphate + Malonyl-CoA (R00742, EC 6.4.1.2). Catalysed by acetyl-CoA carboxylase, biotin carboxylase subunit: WM2015_361; acetyl-CoA carboxylase carboxyl transferase subunit alpha: WM2015_1711; acetyl-CoA carboxylase carboxyl transferase subunit beta: WM2015_2043; acetyl-CoA carboxylase biotin carboxyl carrier protein: WM2015_360.
2. Malonyl-CoA => Malonyl-[acyl-carrier protein]. Malonyl-CoA + Acyl-carrier protein <=> CoA + Malonyl-[acyl-carrier protein] (R01626, EC 2.3.1.39). Catalysed by [acyl-carrier-protein] S-malonyltransferase: WM2015_1570.
3. From the substrate of step 1: Acetyl-CoA => Acetyl-[acyl-carrier protein]. Reaction R01624.
4. Acetyl-[acyl-carrier protein] + Malonyl-[acyl-carrier protein] => Acetoacetyl-[acp]. Reaction R04355 (WM2015_3000, WM2015_1573), as in step 1 of reaction sequence 1.
* Alternative to steps 3-4: Acetyl-CoA + Malonyl-[acyl-carrier protein] => Acetoacetyl-[acp]. Acetyl-CoA + Malonyl-[acyl-carrier protein] <=> Acetoacetyl-[acp] + CoA + CO2 (R10707, EC 2.3.1.180). Catalysed by 3-oxoacyl-[acyl-carrier-protein] synthase III: WM2015_1569.

Further reactions:
* Hexadecanoic acid => Palmitoyl-CoA. ATP + Hexadecanoic acid + CoA <=> AMP + Palmitoyl-CoA + Diphosphate (R01280, EC 6.2.1.3). Catalysed by long-chain-fatty-acid---CoA ligase: WM2015_1485, WM2015_1581.
* Acyl-[acyl-carrier protein] + Malonyl-[acyl-carrier protein] => 3-Oxoacyl-[acyl-carrier protein]. Acyl-[acyl-carrier protein] + Malonyl-[acyl-carrier protein] <=> 3-Oxoacyl-[acyl-carrier protein] + CO2 + Acyl-carrier protein (R02768, EC 2.3.1.179, 2.3.1.41). Catalysed by 3-oxoacyl-[acyl-carrier-protein] synthase I: WM2015_3000; 3-oxoacyl-[acyl-carrier-protein] synthase II: WM2015_1573.
* 3-Oxoacyl-[acyl-carrier protein] <=> (3R)-3-Hydroxyacyl-[acyl-carrier protein]. (3R)-3-Hydroxyacyl-[acyl-carrier protein] + NADP+ <=> 3-Oxoacyl-[acyl-carrier protein] + NADPH + H+ (R02767, EC 1.1.1.100). Catalysed by 3-oxoacyl-[acyl-carrier protein] reductase: WM2015_1464, WM2015_1571, WM2015_3014, WM2015_972.
* (3R)-3-Hydroxyacyl-[acyl-carrier protein] <=> trans-2,3-Dehydroacyl-[acyl-carrier protein]. (3R)-3-Hydroxyacyl-[acyl-carrier protein] <=> trans-2,3-Dehydroacyl-[acyl-carrier protein] + H2O (R10208, EC 4.2.1.59). Catalysed by 3-hydroxyacyl-[acyl-carrier-protein] dehydratase: WM2015_431.
* trans-2,3-Dehydroacyl-[acyl-carrier protein] <=> Acyl-[acyl-carrier protein]. Acyl-[acyl-carrier protein] + NAD+ <=> trans-2,3-Dehydroacyl-[acyl-carrier protein] + NADH + H+ (R01403, EC 1.3.1.9). Catalysed by enoyl-[acyl-carrier protein] reductase I: WM2015_1268.
* trans-2,3-Dehydroacyl-[acyl-carrier protein] <=> Acyl-[acyl-carrier protein]. Acyl-[acyl-carrier protein] + NADP+ <=> trans-2,3-Dehydroacyl-[acyl-carrier protein] + NADPH + H+ (R01404, EC 1.3.1.10). Catalysed by enoyl-[acyl-carrier protein] reductase I: WM2015_1268.
* Hexadecanoyl-[acp] + Malonyl-[acyl-carrier protein] => 3-Oxostearoyl-[acp]. Hexadecanoyl-[acp] + Malonyl-[acyl-carrier protein] <=> 3-Oxostearoyl-[acp] + Acyl-carrier protein + CO2 (R07762, EC 2.3.1.179, 2.3.1.41). Catalysed by 3-oxoacyl-[acyl-carrier-protein] synthase I: WM2015_3000; 3-oxoacyl-[acyl-carrier-protein] synthase II: WM2015_1573.
* 3-Oxostearoyl-[acp] <=> (3R)-3-Hydroxyoctadecanoyl-[acyl-carrier protein]. 3-Oxostearoyl-[acp] + NADPH + H+ <=> (3R)-3-Hydroxyoctadecanoyl-[acyl-carrier protein] + NADP+ (R07763, EC 1.1.1.100). Catalysed by 3-oxoacyl-[acyl-carrier protein] reductase: WM2015_1464, WM2015_1571, WM2015_3014, WM2015_972.
* (3R)-3-Hydroxyoctadecanoyl-[acyl-carrier protein] <=> (2E)-Octadecenoyl-[acp]. (3R)-3-Hydroxyoctadecanoyl-[acyl-carrier protein] <=> (2E)-Octadecenoyl-[acp] + H2O (R07764, EC 2.3.1.-, 4.2.1.-). Catalysed by 3-hydroxyacyl-[acyl-carrier-protein] dehydratase: WM2015_431.
* (2E)-Octadecenoyl-[acp] <=> Octadecanoyl-[acyl-carrier protein]. (2E)-Octadecenoyl-[acp] + NADH + H+ <=> Octadecanoyl-[acyl-carrier protein] + NAD+ (R07765, EC 1.3.1.9). Catalysed by enoyl-[acyl-carrier protein] reductase I: WM2015_1268.
* Long-chain fatty acid => Long-chain acyl-CoA. ATP + Long-chain fatty acid + CoA <=> AMP + Diphosphate + Long-chain acyl-CoA (R00390, EC 6.2.1.3). Catalysed by long-chain-fatty-acid---CoA ligase: WM2015_1485, WM2015_1581.

The pathway described above: Fatty acid biosynthesis - Wenzhouxiangella marina
KEGG pathway wma00061
Class: Metabolism > Lipid metabolism

Modules complete in this genome:
* beta-Oxidation, acyl-CoA synthesis (M00086)
* Fatty acid biosynthesis, initiation (M00082)
* Fatty acid biosynthesis, elongation (M00083)
